N(7)-methylguanine-tRNA biosynthesis in Glutamicibacter mishrai

Class: tRNA modification. Proteins placed by automatic annotation (unreviewed entries).

Member: tRNA (guanine(46)-N(7))-methyltransferase (EC 2.1.1.33). Genes: trmB (D3791_03935, A0A6H0SGB8)
  guanosine(46) in tRNA + S-adenosyl-L-methionine = N(7)-methylguanosine(46) in tRNA + S-adenosyl-L-homocysteine [RHEA:42708]
